Clade-specific metabolism > Brassicaceae > glucosinolate biosynthesis > methylthioalkylmalate isomerase heterodimer > large subunit
Quercus lobata, MapMan bin assignment (PLAZA 5.0)

Identifier: 30.1.1.3.1
Parent bin: Clade-specific metabolism > Brassicaceae > glucosinolate biosynthesis > methylthioalkylmalate isomerase heterodimer

Genes assigned to this bin (1):
- QL06p021218
